One subsystem of Corynebacterium-Pseudopelargi (paromita98/RECONSTRUCTION-OF-GENOME-SCALE-METABOLIC-MODEL), a genome-scale metabolic model of Corynebacterium pseudopelargi: 23 reactions and 5 genes.

1. L-serine ammonia-lyase, EC 4.3.1.19, 4.2.1.16
   L-Serine → Pyruvate + NH3  (cytosol)

2. pyruvate:pyruvate acetaldehydetransferase (decarboxylating), EC 2.2.1.6, 4.1.3.18
   H+ + 2 Pyruvate → CO2 + ALCTT  (cytosol)
   Genes: NZ_CP033898_1_1387383_1385671

3. 2-Acetolactate pyruvate-lyase (carboxylating), EC 2.2.1.6, 4.1.3.18
   ALCTT + TPP ⇌ Pyruvate + 2-Hydroxyethyl-ThPP  (cytosol)
   Genes: NZ_CP033898_1_1387383_1385671

4. pyruvate:thiamin diphosphate acetaldehydetransferase (decarboxylating), EC 1.2.4.1
   H+ + Pyruvate + TPP → CO2 + 2-Hydroxyethyl-ThPP  (cytosol)
   Genes: NZ_CP033898_1_1387383_1385671

5. (S)-2-Aceto-2-hydroxybutanoate pyruvate-lyase (carboxylating), EC 2.2.1.6, 4.1.3.18
   2-Hydroxyethyl-ThPP + 2-Oxobutyrate ⇌ TPP + 2-Aceto-2-hydroxybutanoate  (cytosol)
   Genes: NZ_CP033898_1_1387383_1385671

6. (S)-2-Acetolactate pyruvate-lyase (carboxylating), EC 2.2.1.6, 4.1.3.18
   TPP + (2S)-2-hydroxy-2-methyl-3-oxobutanoate ⇌ Pyruvate + 2-Hydroxyethyl-ThPP  (cytosol)
   Genes: NZ_CP033898_1_1387383_1385671

7. pyruvate:2-oxobutanoate acetaldehydetransferase (decarboxylating), EC 2.2.1.6, 4.1.3.18
   H+ + Pyruvate + 2-Oxobutyrate → CO2 + 2-Aceto-2-hydroxybutanoate  (cytosol)
   Genes: NZ_CP033898_1_1387383_1385671

8. (S)-2-Aceto-2-hydroxybutanoate:NADP+ oxidoreductase (isomerizing), EC 1.1.1.86, 1.1.1.89
   2-Aceto-2-hydroxybutanoate ⇌ (R)-3-Hydroxy-3-methyl-2-oxopentanoate  (cytosol)
   Genes: NZ_CP033898_1_1384916_1383936

9. (R)-2,3-Dihydroxy-3-methylpentanoate:NADP+ oxidoreductase (isomerizing), EC 1.1.1.86, 1.1.1.89
   NADP + 2,3-Dihydroxy-3-methylvalerate ⇌ H+ + NADPH + (R)-3-Hydroxy-3-methyl-2-oxopentanoate  (cytosol)
   Genes: NZ_CP033898_1_1384916_1383936

10. ketol-acid reductoisomerase (2-Acetolactate), EC 1.1.1.86, 1.1.1.89
   H+ + NADPH + 2-Aceto-2-hydroxybutanoate ⇌ NADP + 2,3-Dihydroxy-3-methylvalerate  (cytosol)
   Genes: NZ_CP033898_1_1384916_1383936

11. (R)-2,3-Dihydroxy-3-methylpentanoate hydro-lyase, EC 4.2.1.9
   2,3-Dihydroxy-3-methylvalerate → H2O + 3MOP  (cytosol)
   Genes: NZ_CP033898_1_1389803_1391641

12. L-Isoleucine:2-oxoglutarate aminotransferase, EC 2.6.1.42
   2-Oxoglutarate + L-Isoleucine ⇌ L-Glutamate + 3MOP  (cytosol)
   Genes: NZ_CP033898_1_774040_775125

13. L-Leucine:2-oxoglutarate aminotransferase, EC 2.6.1.42
   2-Oxoglutarate + L-Leucine ⇌ L-Glutamate + 4MOP  (cytosol)
   Genes: NZ_CP033898_1_774040_775125

14. L-Valine:2-oxoglutarate aminotransferase, EC 2.6.1.42
   2-Oxoglutarate + L-Valine ⇌ L-Glutamate + 3-Methyl-2-oxobutanoate  (cytosol)
   Genes: NZ_CP033898_1_774040_775125

15. dihydroxy-acid dehydratase (2,3-dihydroxy-3-methylpentanoate), EC 4.2.1.9
   2,3-Dihydroxy-3-methylvalerate → H2O + (R)-2-Oxo-3-methylpentanoate  (cytosol)
   Genes: NZ_CP033898_1_1389803_1391641

16. pyruvate:pyruvate acetaldehydetransferase (decarboxylating), EC 2.2.1.6, 4.1.3.18
   H+ + 2 Pyruvate → CO2 + (2S)-2-hydroxy-2-methyl-3-oxobutanoate  (cytosol)
   Genes: NZ_CP033898_1_1387383_1385671

17. (R)-2,3-Dihydroxy-3-methylbutanoate:NADP+ oxidoreductase (isomerizing), EC 1.1.1.86, 1.1.1.89
   NADP + (2R)-2,3-dihydroxy-3-methylbutanoate ⇌ H+ + NADPH + (2S)-2-hydroxy-2-methyl-3-oxobutanoate  (cytosol)
   Genes: NZ_CP033898_1_1384916_1383936

18. (S)-2-Acetolactate methylmutase, EC 1.1.1.86, 1.1.1.89
   (2S)-2-hydroxy-2-methyl-3-oxobutanoate ⇌ 2-Oxo-3-hydroxyisovalerate  (cytosol)
   Genes: NZ_CP033898_1_1384916_1383936

19. (R)-2,3-Dihydroxy-3-methylbutanoate:NADP+ oxidoreductase (isomerizing), EC 1.1.1.86, 1.1.1.89
   NADP + 2,3-Dihydroxy-isovalerate ⇌ H+ + NADPH + 2-Oxo-3-hydroxyisovalerate  (cytosol)
   Genes: NZ_CP033898_1_1384916_1383936

20. 2,3-Dihydroxy-3-methylbutanoate:NADP+ oxidoreductase (isomerizing), EC 1.1.1.86, 1.1.1.89
   H+ + ALCTT + NADPH → NADP + 2,3-Dihydroxy-isovalerate  (cytosol)
   Genes: NZ_CP033898_1_1384916_1383936

21. 2,3-Dihydroxy-3-methylbutanoate hydro-lyase, EC 4.2.1.9
   2,3-Dihydroxy-isovalerate → H2O + 3-Methyl-2-oxobutanoate  (cytosol)
   Genes: NZ_CP033898_1_1389803_1391641

22. L-threonine ammonia-lyase (2-oxobutanoate-forming), EC 4.3.1.19, 4.2.1.16
   L-Threonine → NH3 + 2-Oxobutyrate  (cytosol)
   Genes: NZ_CP033898_1_841936_843168

23. (R)-2,3-Dihydroxy-3-methylbutanoate hydro-lyase, EC 4.2.1.9
   (2R)-2,3-dihydroxy-3-methylbutanoate → H2O + 3-Methyl-2-oxobutanoate  (cytosol)
   Genes: NZ_CP033898_1_1389803_1391641

Genes: NZ_CP033898_1_1387383_1385671, NZ_CP033898_1_841936_843168, NZ_CP033898_1_774040_775125, NZ_CP033898_1_1389803_1391641, NZ_CP033898_1_1384916_1383936

Subsystem: L-isoleucine biosynthesis I (from threonine)